Mfsd2b
Organism: Rattus norvegicus (translated from human by orthology)
Evidence: text mining, prediction, high-throughput screens or automatic expansion of pathway diagrams; not curated as such by hand
Identifier: D4A482

Text-mined or predicted regulation:
- Transcription factors without a cited paper, each regulates transcription of Mfsd2b: A0A8I5ZMQ8, Egr1, Esr1, Foxa1, Hnf4a, Tfap2c [PAZAR, DoRothEA confidence D]; Gata1 [ENCODE-proximal]; Irf2, Irf9 [ReMap, DoRothEA confidence D]; Tal1 [ARACNe-GTEx, ENCODE-proximal, PAZAR, DoRothEA confidence D]